D-alanine biosynthesis in Aureimonas fodinaquatilis

Class: Amino-acid biosynthesis. Proteins placed by automatic annotation (unreviewed entries).

Sub-pathway: D-alanine from L-alanine
Step 1 of 1: alanine racemase (EC 5.1.1.1). Genes: alr (FPY71_15670, A0A5B0DSK6)
  L-alanine = D-alanine [RHEA:20249]
